# Phenylalanine, tyrosine and tryptophan biosynthesis - Saccharolobus islandicus REY15A
KEGG pathway sir00400
Organism: Saccharolobus islandicus REY15A (Prokaryotes > Archaea > Thermoproteota > Saccharolobus)
Genes are placed on KEGG's reference pathway by orthology. The organism may not use every step.
Class: Metabolism > Amino acid metabolism

## Tryptophan biosynthesis, chorismate => tryptophan (module M00023, complete in this genome)
Step 1: Chorismate => Anthranilate. Chorismate + Ammonia <=> Anthranilate + Pyruvate + H2O (R00985, EC 4.1.3.27). Catalysed by anthranilate synthase component I: SiRe_1191; anthranilate synthase component II: SiRe_1190. Alternatively: Chorismate + L-Glutamine <=> Anthranilate + Pyruvate + L-Glutamate (R00986, EC 4.1.3.27). Catalysed by anthranilate synthase component I: SiRe_1191; anthranilate synthase component II: SiRe_1190.
Step 2: Anthranilate <=> N-(5-Phospho-D-ribosyl)anthranilate. N-(5-Phospho-D-ribosyl)anthranilate + Diphosphate <=> Anthranilate + 5-Phospho-alpha-D-ribose 1-diphosphate (R01073, EC 2.4.2.18). Catalysed by anthranilate phosphoribosyltransferase: SiRe_1193.
Step 3: N-(5-Phospho-D-ribosyl)anthranilate <=> 1-(2-Carboxyphenylamino)-1-deoxy-D-ribulose 5-phosphate (R03509, EC 5.3.1.24). Catalysed by phosphoribosylanthranilate isomerase: SiRe_1192.
Step 4: 1-(2-Carboxyphenylamino)-1-deoxy-D-ribulose 5-phosphate <=> Indoleglycerol phosphate. 1-(2-Carboxyphenylamino)-1-deoxy-D-ribulose 5-phosphate <=> Indoleglycerol phosphate + CO2 + H2O (R03508, EC 4.1.1.48). Catalysed by indole-3-glycerol phosphate synthase: SiRe_1189.
Step 5: Indoleglycerol phosphate <=> L-Tryptophan. L-Serine + Indoleglycerol phosphate <=> L-Tryptophan + D-Glyceraldehyde 3-phosphate + H2O (R02722, EC 4.2.1.20). Catalysed by tryptophan synthase alpha chain: SiRe_1194; tryptophan synthase beta chain: SiRe_0961, SiRe_1195.

## Shikimate pathway, phosphoenolpyruvate + erythrose-4P => chorismate (module M00022, partly present)
Step 1: Phosphoenolpyruvate + D-Erythrose 4-phosphate => 2-Dehydro-3-deoxy-D-arabino-heptonate 7-phosphate. Phosphoenolpyruvate + D-Erythrose 4-phosphate + H2O <=> 2-Dehydro-3-deoxy-D-arabino-heptonate 7-phosphate + Orthophosphate (R01826, EC 2.5.1.54). Catalysed by 3-deoxy-7-phosphoheptulonate synthase: SiRe_1694.
Step 2: 2-Dehydro-3-deoxy-D-arabino-heptonate 7-phosphate => 3-Dehydroquinate. 2-Dehydro-3-deoxy-D-arabino-heptonate 7-phosphate <=> 3-Dehydroquinate + Orthophosphate (R03083, EC 4.2.3.4). Catalysed by 3-dehydroquinate synthase: SiRe_1693.
Step 3: 3-Dehydroquinate <=> 3-Dehydroshikimate. 3-Dehydroquinate <=> 3-Dehydroshikimate + H2O (R03084, EC 4.2.1.10). Catalysed by 3-dehydroquinate dehydratase I: SiRe_1688.
Step 4: 3-Dehydroshikimate <=> Shikimate. Reaction R02413. No gene is listed for this step.
Step 5: Shikimate => Shikimate 3-phosphate. ATP + Shikimate <=> ADP + Shikimate 3-phosphate (R02412, EC 2.7.1.71). Catalysed by shikimate kinase: SiRe_1690.
Step 6: Shikimate 3-phosphate <=> 5-O-(1-Carboxyvinyl)-3-phosphoshikimate. Phosphoenolpyruvate + Shikimate 3-phosphate <=> Orthophosphate + 5-O-(1-Carboxyvinyl)-3-phosphoshikimate (R03460, EC 2.5.1.19). Catalysed by 3-phosphoshikimate 1-carboxyvinyltransferase: SiRe_1689.
Step 7: 5-O-(1-Carboxyvinyl)-3-phosphoshikimate => Chorismate. 5-O-(1-Carboxyvinyl)-3-phosphoshikimate <=> Chorismate + Orthophosphate (R01714, EC 4.2.3.5). Catalysed by chorismate synthase: SiRe_1691.

## Phenylalanine biosynthesis, chorismate => phenylpyruvate => phenylalanine (module M00024, partly present)
Step 1: Chorismate <=> Prephenate (R01715, EC 5.4.99.5). Catalysed by chorismate mutase / prephenate dehydrogenase: SiRe_1695.
Step 2: Prephenate => Phenylpyruvate. Prephenate <=> Phenylpyruvate + H2O + CO2 (R01373, EC 4.2.1.51). Catalysed by prephenate dehydratase: SiRe_1750.
Step 3: Phenylpyruvate <=> L-Phenylalanine. L-Phenylalanine + 2-Oxoglutarate <=> Phenylpyruvate + L-Glutamate (R00694, EC 2.6.1.1, 2.6.1.9). Catalysed by aspartate aminotransferase: SiRe_1188; histidinol-phosphate aminotransferase: SiRe_1415, SiRe_1553.

## Tyrosine biosynthesis, chorismate => HPP => tyrosine (module M00025, partly present)
Step 1: Chorismate <=> Prephenate. Reaction R01715 (SiRe_1695), as in step 1 of module M00024.
Step 2: Prephenate <=> 3-(4-Hydroxyphenyl)pyruvate. Prephenate + NAD+ <=> 3-(4-Hydroxyphenyl)pyruvate + CO2 + NADH + H+ (R01728, EC 1.3.1.12). Catalysed by chorismate mutase / prephenate dehydrogenase: SiRe_1695.
Step 3: 3-(4-Hydroxyphenyl)pyruvate <=> L-Tyrosine. L-Tyrosine + 2-Oxoglutarate <=> 3-(4-Hydroxyphenyl)pyruvate + L-Glutamate (R00734, EC 2.6.1.1, 2.6.1.9). Catalysed by aspartate aminotransferase: SiRe_1188; histidinol-phosphate aminotransferase: SiRe_1415, SiRe_1553.

## Further reactions
L-Arogenate => L-Phenylalanine. L-Arogenate <=> L-Phenylalanine + H2O + CO2 (R00691, EC 4.2.1.51). Catalysed by prephenate dehydratase: SiRe_1750.
Indoleglycerol phosphate <=> Indole. Indoleglycerol phosphate <=> Indole + D-Glyceraldehyde 3-phosphate (R02340, EC 4.2.1.20). Catalysed by tryptophan synthase alpha chain: SiRe_1194; tryptophan synthase beta chain: SiRe_0961, SiRe_1195.
Indole => L-Tryptophan. L-Serine + Indole <=> L-Tryptophan + H2O (R00674, EC 4.2.1.20). Catalysed by tryptophan synthase alpha chain: SiRe_1194; tryptophan synthase beta chain: SiRe_0961, SiRe_1195.

## Compounds on the reference map, across all species
Phosphoenolpyruvate; L-Tryptophan; L-Phenylalanine; L-Tyrosine; Anthranilate; 5-Phospho-alpha-D-ribose 1-diphosphate; Phenylpyruvate; 3,4-Dihydroxybenzoate; Chorismate; Prephenate; D-Erythrose 4-phosphate; Quinate; D-Fructose 1,6-bisphosphate; L-Aspartate 4-semialdehyde; Indole; Shikimate; 3-Hydroxybenzoate; L-Arogenate; 3-Dehydroquinate; D-Fructose 1-phosphate; 3-(4-Hydroxyphenyl)pyruvate; 5-O-(1-Carboxyvinyl)-3-phosphoshikimate; 1-(2-Carboxyphenylamino)-1-deoxy-D-ribulose 5-phosphate; 3-Dehydroshikimate; Shikimate 3-phosphate; Indoleglycerol phosphate; N-(5-Phospho-D-ribosyl)anthranilate; 2-Dehydro-3-deoxy-D-arabino-heptonate 7-phosphate; 6-Deoxy-5-ketofructose 1-phosphate; 2-Amino-3,7-dideoxy-D-threo-hept-6-ulosonic acid; L-Homophenylalanine; 2-Oxo-4-phenylbutyric acid; 2-Benzylmalic acid; 3-Benzylmalic acid; (4R,5R)-4,5-Dihydroxycyclohexa-1(6),2-diene-1-carboxylate

## Modules complete in this genome
Tryptophan biosynthesis, chorismate => tryptophan (M00023)

## Related pathways
Glycolysis / Gluconeogenesis; Pentose phosphate pathway; Ubiquinone and other terpenoid-quinone biosynthesis; Tyrosine metabolism; Phenylalanine metabolism; Benzoate degradation; Tryptophan metabolism; Carbon fixation by Calvin cycle; Folate biosynthesis
